Organism: Pelagerythrobacter aerophilus. Proteins placed by automatic annotation (unreviewed entries).

Member: 3-hydroxyisobutyrate dehydrogenase (EC 1.1.1.31). Genes: mmsB (D2V04_14955, A0A418NCT1)
  3-hydroxy-2-methylpropanoate + NAD(+) = 2-methyl-3-oxopropanoate + NADH + H(+) [RHEA:17681]

Pathway: L-valine degradation (amino-acid degradation) in Pelagerythrobacter aerophilus.
